alpha-cyclopiazonate biosynthesis in Penicillium fuscoglaucum
Subsystem of Pfuscoglaucum (Penicillium-GEMs), a genome-scale metabolic model of Penicillium fuscoglaucum. It holds 4 reactions and 3 genes.
The model file names no subsystems; reactions are grouped by the subsystem or pathway that their identifiers have in BiGG, VMH, KEGG or MetaCyc, so a group may be only a fragment of its pathway.

reaction | equation | compartment | EC | gene rule | PMID
no name ENZRXN-23123 | an oxidized electron acceptor + beta-cyclopiazonate -> a reduced electron acceptor + alpha-cyclopiazonate | CCO-CYTOSOL | - | PfusFM041S043-2g07296 | -
cAATRP synthetase | ATP + an acetoacetyl-[acp] + L-tryptophan -> 2 H+ + a holo-[acyl-carrier protein] + diphosphate + AMP + cyclo-acetoacetyl-L-tryptophan | CCO-CYTOSOL | - | PfusFM041S043-2g07293 | -
[acyl-carrier-protein]-S-acyl-S-malonyltransferase | a holo-[acyl-carrier protein] + H+ + malonyl-CoA + acetyl-CoA -> CO2 + 2 CoA + an acetoacetyl-[acp] | CCO-CYTOSOL | - | PfusFM041S043-2g07293 | -
cAATRP prenyltransferase | dimethylallyl diphosphate + cyclo-acetoacetyl-L-tryptophan -> diphosphate + beta-cyclopiazonate | CCO-CYTOSOL | - | PfusFM041S043-2g07294 | -

Genes: PfusFM041S043-2g07296, PfusFM041S043-2g07293, PfusFM041S043-2g07294